heme degradation I in Desmarestia herbacea
Subsystem of 16bestgem Desmarestia herbacea MALE, a genome-scale metabolic model of Desmarestia herbacea. It holds 6 reactions and 27 genes.

1. ORP33 proteins (HEME-OXYGENASE-DECYCLIZING-RXN)
   protoheme + 3 dioxygen + 3 a reduced [NADPH-hemoprotein reductase] + 2 H+ => Fe2+ + carbon monoxide + 3 an oxidized [NADPH-hemoprotein reductase] + 3 H2O + (Z,Z)-biliverdin-IX α  (cytosol)
   Genes: D_herbacea_M_contig104_568_1

2. Bilirubin:NAD+ oxidoreductase (BILIVERDIN-REDUCTASE-RXN)
   (Z,Z)-biliverdin-IX α + NAD(P)H + H+ => NAD(P)+ + (Z,Z)-bilirubin-IX α  (cytosol)
   Genes: D_herbacea_M_contig58_12981_1

3. glucuronosyltransferase (RXN-19358)
   UDP-α-D-glucuronate + (Z,Z)-bilirubin-IX α => UDP + C8-β-glucuronosyl-bilirubin-IX α  (cytosol)
   Genes: (D_herbacea_M_contig593_13159_1 and D_herbacea_M_contig593_13162_1) or (D_herbacea_M_contig721_14452_1) or (D_herbacea_M_contig15_2901_1) or (D_herbacea_M_contig96_16061_1 and D_herbacea_M_contig96_16060_1) or (D_herbacea_M_contig21_5464_1) or (D_herbacea_M_contig406_10375_1 and D_herbacea_M_contig221_5951_1) or (D_herbacea_M_contig420_10644_1 and D_herbacea_M_contig420_10643_1) or (D_herbacea_M_contig17_3760_1) or (D_herbacea_M_contig90_15737_1) or (D_herbacea_M_contig3_8002_1) or (D_herbacea_M_contig152_3010_1) or (D_herbacea_M_contig63_13592_1 and D_herbacea_M_contig63_13591_1) or (D_herbacea_M_contig21_5463_1 and D_herbacea_M_contig21_5464_1) or (D_herbacea_M_contig365_9454_1) or (D_herbacea_M_contig234_6360_1) or (D_herbacea_M_contig234_6368_1) or (D_herbacea_M_contig217_5746_1) or (D_herbacea_M_contig96_16060_1) or (D_herbacea_M_contig470_11440_1) or (D_herbacea_M_contig406_10375_1 and D_herbacea_M_contig90_15737_1 and D_herbacea_M_contig221_5951_1) or (D_herbacea_M_contig4_10231_1) or (D_herbacea_M_contig96_16059_1)

4. glucuronosyltransferase (RXN-19360)
   UDP-α-D-glucuronate + C8-β-glucuronosyl-bilirubin-IX α => UDP + bis(β-glucosyluronate)bilirubin-IX α  (cytosol)
   Genes: (D_herbacea_M_contig21_5463_1 and D_herbacea_M_contig21_5464_1) or (D_herbacea_M_contig420_10644_1 and D_herbacea_M_contig420_10643_1) or (D_herbacea_M_contig234_6360_1) or (D_herbacea_M_contig365_9454_1) or (D_herbacea_M_contig90_15737_1) or (D_herbacea_M_contig96_16061_1 and D_herbacea_M_contig96_16060_1) or (D_herbacea_M_contig63_13592_1 and D_herbacea_M_contig63_13591_1) or (D_herbacea_M_contig234_6368_1) or (D_herbacea_M_contig470_11440_1) or (D_herbacea_M_contig217_5746_1) or (D_herbacea_M_contig406_10375_1 and D_herbacea_M_contig221_5951_1) or (D_herbacea_M_contig96_16060_1) or (D_herbacea_M_contig593_13159_1 and D_herbacea_M_contig593_13162_1) or (D_herbacea_M_contig721_14452_1) or (D_herbacea_M_contig15_2901_1) or (D_herbacea_M_contig21_5464_1) or (D_herbacea_M_contig17_3760_1) or (D_herbacea_M_contig3_8002_1) or (D_herbacea_M_contig152_3010_1) or (D_herbacea_M_contig406_10375_1 and D_herbacea_M_contig90_15737_1 and D_herbacea_M_contig221_5951_1) or (D_herbacea_M_contig4_10231_1) or (D_herbacea_M_contig96_16059_1)

5. glucuronosyltransferase (RXN-19359)
   UDP-α-D-glucuronate + (Z,Z)-bilirubin-IX α => C12-β-glucuronosyl-bilirubin-IX α + UDP  (cytosol)
   Genes: (D_herbacea_M_contig406_10375_1 and D_herbacea_M_contig221_5951_1) or (D_herbacea_M_contig420_10644_1 and D_herbacea_M_contig420_10643_1) or (D_herbacea_M_contig217_5746_1) or (D_herbacea_M_contig90_15737_1) or (D_herbacea_M_contig96_16060_1) or (D_herbacea_M_contig365_9454_1) or (D_herbacea_M_contig470_11440_1) or (D_herbacea_M_contig234_6368_1) or (D_herbacea_M_contig406_10375_1 and D_herbacea_M_contig90_15737_1 and D_herbacea_M_contig221_5951_1) or (D_herbacea_M_contig4_10231_1) or (D_herbacea_M_contig21_5464_1) or (D_herbacea_M_contig96_16061_1 and D_herbacea_M_contig96_16060_1) or (D_herbacea_M_contig234_6360_1) or (D_herbacea_M_contig21_5463_1 and D_herbacea_M_contig21_5464_1) or (D_herbacea_M_contig63_13592_1 and D_herbacea_M_contig63_13591_1) or (D_herbacea_M_contig593_13159_1 and D_herbacea_M_contig593_13162_1) or (D_herbacea_M_contig721_14452_1) or (D_herbacea_M_contig15_2901_1) or (D_herbacea_M_contig17_3760_1) or (D_herbacea_M_contig3_8002_1) or (D_herbacea_M_contig152_3010_1) or (D_herbacea_M_contig96_16059_1)

6. glucuronosyltransferase (RXN-19361)
   UDP-α-D-glucuronate + C12-β-glucuronosyl-bilirubin-IX α => UDP + bis(β-glucosyluronate)bilirubin-IX α  (cytosol)
   Genes: (D_herbacea_M_contig365_9454_1) or (D_herbacea_M_contig406_10375_1 and D_herbacea_M_contig221_5951_1) or (D_herbacea_M_contig234_6360_1) or (D_herbacea_M_contig234_6368_1) or (D_herbacea_M_contig217_5746_1) or (D_herbacea_M_contig96_16060_1) or (D_herbacea_M_contig90_15737_1) or (D_herbacea_M_contig470_11440_1) or (D_herbacea_M_contig420_10644_1 and D_herbacea_M_contig420_10643_1) or (D_herbacea_M_contig21_5463_1 and D_herbacea_M_contig21_5464_1) or (D_herbacea_M_contig406_10375_1 and D_herbacea_M_contig90_15737_1 and D_herbacea_M_contig221_5951_1) or (D_herbacea_M_contig4_10231_1) or (D_herbacea_M_contig21_5464_1) or (D_herbacea_M_contig96_16061_1 and D_herbacea_M_contig96_16060_1) or (D_herbacea_M_contig63_13592_1 and D_herbacea_M_contig63_13591_1) or (D_herbacea_M_contig593_13159_1 and D_herbacea_M_contig593_13162_1) or (D_herbacea_M_contig721_14452_1) or (D_herbacea_M_contig15_2901_1) or (D_herbacea_M_contig17_3760_1) or (D_herbacea_M_contig3_8002_1) or (D_herbacea_M_contig152_3010_1) or (D_herbacea_M_contig96_16059_1)

Genes: D_herbacea_M_contig58_12981_1, D_herbacea_M_contig104_568_1, D_herbacea_M_contig593_13159_1, D_herbacea_M_contig593_13162_1, D_herbacea_M_contig721_14452_1, D_herbacea_M_contig15_2901_1, D_herbacea_M_contig96_16061_1, D_herbacea_M_contig96_16060_1, D_herbacea_M_contig21_5464_1, D_herbacea_M_contig406_10375_1, D_herbacea_M_contig221_5951_1, D_herbacea_M_contig420_10644_1, D_herbacea_M_contig420_10643_1, D_herbacea_M_contig17_3760_1, D_herbacea_M_contig90_15737_1, D_herbacea_M_contig3_8002_1, D_herbacea_M_contig152_3010_1, D_herbacea_M_contig63_13592_1, D_herbacea_M_contig63_13591_1, D_herbacea_M_contig21_5463_1, D_herbacea_M_contig365_9454_1, D_herbacea_M_contig234_6360_1, D_herbacea_M_contig234_6368_1, D_herbacea_M_contig217_5746_1, D_herbacea_M_contig470_11440_1, D_herbacea_M_contig4_10231_1, D_herbacea_M_contig96_16059_1